Pathway: Glutathione metabolism - Peptoniphilus sp. ING2-D1G
KEGG pathway ped00480
Organism: Peptoniphilus sp. ING2-D1G (Prokaryotes > Bacteria > other Bacillota > Peptoniphilus)
Projected from a reference pathway through KEGG orthologs, so not all of it need apply to this organism.
Class: Metabolism > Metabolism of other amino acids

[Reactions]
* L-Glutamate => gamma-L-Glutamyl-L-cysteine. ATP + L-Glutamate + L-Cysteine <=> ADP + Orthophosphate + gamma-L-Glutamyl-L-cysteine (R00894, EC 6.3.2.2). Catalysed by glutamate---cysteine ligase: ING2D1G_0464.
* 5-Oxoproline => L-Glutamate. ATP + 5-Oxoproline + 2 H2O <=> ADP + Orthophosphate + L-Glutamate (R00251, EC 3.5.2.9). Catalysed by 5-oxoprolinase (ATP-hydrolysing) subunit A: ING2D1G_1328.
* Glutathione => Cys-Gly + L-Glutamate. Glutathione + H2O <=> Cys-Gly + L-Glutamate (R00494, EC 3.4.19.13). Catalysed by gamma-glutamyltranspeptidase / glutathione hydrolase: ING2D1G_0067.
* Cys-Gly => Glycine + L-Cysteine. Cys-Gly + H2O <=> L-Cysteine + Glycine (R00899, EC 3.4.13.-). Catalysed by dipeptidase D: ING2D1G_0094, ING2D1G_0829.
* Glutathione + L-Amino acid => (5-L-Glutamyl)-L-amino acid + Cys-Gly. Glutathione + L-Amino acid <=> Cys-Gly + (5-L-Glutamyl)-L-amino acid (R01262, EC 2.3.2.2). Catalysed by gamma-glutamyltranspeptidase / glutathione hydrolase: ING2D1G_0067.
* R-S-Glutathione => R-S-Cysteinylglycine + L-Glutamate. R-S-Glutathione + H2O <=> R-S-Cysteinylglycine + L-Glutamate (R03916, EC 2.3.2.2). Catalysed by gamma-glutamyltranspeptidase / glutathione hydrolase: ING2D1G_0067.
* R-S-Cysteinylglycine => S-Substituted L-cysteine + Glycine. R-S-Cysteinylglycine + H2O <=> S-Substituted L-cysteine + Glycine (R04951, EC 3.4.13.-). Catalysed by dipeptidase D: ING2D1G_0094, ING2D1G_0829.

[Compounds on the reference map, across all species]
NADPH; NADP+; Acetyl-CoA; L-Glutamate; Glycine; Glutathione; Ascorbate; L-Ornithine; L-Cysteine; Glutathione disulfide; Putrescine; L-Amino acid; Spermidine; gamma-L-Glutamyl-L-cysteine; Spermine; RX; Cys-Gly; Cadaverine; 5-Oxoproline; Trypanothione; R-S-Glutathione; Trypanothione disulfide; Bis-gamma-glutamylcystine; (5-L-Glutamyl)-L-amino acid; Dehydroascorbate; S-Substituted L-cysteine; S-Substituted N-acetyl-L-cysteine; R-S-Cysteinylglycine; Glutathionylspermidine; Glutathionylspermine; Bis(glutathionyl)spermine; Bis(glutathionyl)spermine disulfide; Aminopropylcadaverine; Glutathionylaminopropylcadaverine; Homotrypanothione; Homotrypanothione disulfide; Tryparedoxin; Tryparedoxin disulfide

[Related pathways]
* Arginine biosynthesis; Alanine, aspartate and glutamate metabolism; Cysteine and methionine metabolism; Taurine and hypotaurine metabolism; Cyanoamino acid metabolism
